LPS lipid A biosynthesis in Cellulophaga algicola DSM 14237

Class: Bacterial outer membrane biogenesis. Proteins placed by automatic annotation (unreviewed entries).

Member: UDP-3-O-(3-hydroxymyristoyl)glucosamine N-acyltransferase (EC 2.3.1.191). Genes: lpxD (Celal_4103, E6XEL7), lpxD (Celal_4168, E6XFD7)
  a UDP-3-O-[(3R)-3-hydroxyacyl]-alpha-D-glucosamine + a (3R)-hydroxyacyl-[ACP] = a UDP-2-N,3-O-bis[(3R)-3-hydroxyacyl]-alpha-D-glucosamine + holo-[ACP] + H(+) [RHEA:53836]
